Organism: Homo sapiens
Evidence: text mining, prediction, high-throughput screens or automatic expansion of pathway diagrams; not curated as such by hand

Text-mined or predicted regulation:
Transcription factors without a cited paper, each regulates transcription of [this gene product]: ASCL1, E2F6, FOXJ2, HES1, NANOG, POU5F1, ZC3H8, ZNF197, ZNF263, ZNF644, ZNF766 [ReMap, DoRothEA confidence D]; CEBPA, E2F1, EGR1, FOS, FOXA1, FOXP1, HNF4A, MITF, PRDM14, RUNX1, SOX2, STAT1, TFAP2C [PAZAR, DoRothEA confidence D]; CTCF [PAZAR, ReMap, DoRothEA confidence B]; REST [ENCODE-proximal, ReMap, DoRothEA confidence D]

Intercellular roles and location: intracellular

Target: CELF4
Identifier: Q9BZC1
Protein name: CUGBP Elav-like family member 4